Arginine biosynthesis - Merops nubicus (carmine bee-eater)
KEGG pathway mnb00220
Organism: Merops nubicus (carmine bee-eater) (Eukaryotes > Animals > Birds > other Telluraves)
Genes are placed on KEGG's reference pathway by orthology. The organism may not use every step.
Class: Metabolism > Amino acid metabolism

Urea cycle (module M00029, partly present)
(1) Ammonia => Carbamoyl phosphate. 2 ATP + Ammonia + CO2 + H2O <=> 2 ADP + Orthophosphate + Carbamoyl phosphate (R00149, EC 6.3.4.16). Catalysed by carbamoyl-phosphate synthase (ammonia): CPS1 (103771914).
(2) Carbamoyl phosphate + L-Ornithine => L-Citrulline. Carbamoyl phosphate + L-Ornithine <=> Orthophosphate + L-Citrulline (R01398, EC 2.1.3.3). Catalysed by ornithine carbamoyltransferase: OTC (103776790).
(3) L-Citrulline + L-Aspartate => N-(L-Arginino)succinate. Reaction R01954. No gene is listed for this step.
(4) N-(L-Arginino)succinate => L-Arginine + Fumarate. Reaction R01086. No gene is listed for this step.
(5) L-Arginine => L-Ornithine + Urea. L-Arginine + H2O <=> L-Ornithine + Urea (R00551, EC 3.5.3.1). Catalysed by arginase: ARG2 (103773322).

Further reactions
  Ammonia => L-Glutamine. ATP + L-Glutamate + Ammonia <=> ADP + Orthophosphate + L-Glutamine (R00253, EC 6.3.1.2). Catalysed by glutamine synthetase: GLUL (103779292), 103781443.
  N-Acetylornithine => L-Ornithine. N-Acetylornithine + H2O <=> Acetate + L-Ornithine (R00669, EC 3.5.1.14). Catalysed by aminoacylase: ACY1 (103779811).
  L-Glutamate <=> Ammonia. L-Glutamate + NAD+ + H2O <=> 2-Oxoglutarate + Ammonia + NADH + H+ (R00243, EC 1.4.1.3). Catalysed by glutamate dehydrogenase (NAD(P)+): 103775539.
  L-Glutamate <=> Ammonia. L-Glutamate + NADP+ + H2O <=> 2-Oxoglutarate + Ammonia + NADPH + H+ (R00248, EC 1.4.1.3). Catalysed by glutamate dehydrogenase (NAD(P)+): 103775539.
  L-Arginine <=> L-Citrulline. 2 L-Arginine + 4 Oxygen + 3 NADPH + 3 H+ <=> 2 Nitric oxide + 2 L-Citrulline + 3 NADP+ + 4 H2O (R00557, EC 1.14.13.39). Catalysed by nitric-oxide synthase, brain: NOS1 (103780992); nitric-oxide synthase, inducible: NOS2 (103775445).
  L-Glutamine => Ammonia. L-Glutamine + H2O <=> L-Glutamate + Ammonia (R00256, EC 3.5.1.2). Catalysed by glutaminase: 103770200.
  2-Oxoglutarate => L-Glutamate. L-Alanine + 2-Oxoglutarate <=> Pyruvate + L-Glutamate (R00258, EC 2.6.1.2). Catalysed by alanine transaminase: 103770756.
  2-Oxoglutarate => L-Glutamate. L-Aspartate + 2-Oxoglutarate <=> Oxaloacetate + L-Glutamate (R00355, EC 2.6.1.1). Catalysed by aspartate aminotransferase, cytoplasmic: GOT1 (103776517); aspartate aminotransferase, mitochondrial: GOT2 (103778577).
